Isopentenyl diphosphate biosynthesis via mevalonate pathway in Curtobacterium flaccumfaciens

Class: Isoprenoid biosynthesis. Proteins placed by automatic annotation (unreviewed entries).

Other members. Genes: EDF64_107145 (A0A4R6DGE6), EDF64_107147 (A0A4R6DHW7)
